Dimethylallyl diphosphate biosynthesis in Gordonia namibiensis NBRC 108229

Class: Isoprenoid biosynthesis. Proteins placed by automatic annotation (unreviewed entries).

Sub-pathway: dimethylallyl diphosphate from (2E)-4-hydroxy-3-methylbutenyl diphosphate
Step 1 of 1: 4-hydroxy-3-methylbut-2-enyl diphosphate reductase (EC 1.17.7.4). Genes: ispH (GONAM_10_02530, K6X5Z3)
  isopentenyl diphosphate + 2 oxidized [2Fe-2S]-[ferredoxin] + H2O = (2E)-4-hydroxy-3-methylbut-2-enyl diphosphate + 2 reduced [2Fe-2S]-[ferredoxin] + 2 H(+) [RHEA:24488]
  dimethylallyl diphosphate + 2 oxidized [2Fe-2S]-[ferredoxin] + H2O = (2E)-4-hydroxy-3-methylbut-2-enyl diphosphate + 2 reduced [2Fe-2S]-[ferredoxin] + 2 H(+) [RHEA:24825]

Sub-pathway: dimethylallyl diphosphate from isopentenyl diphosphate
Step 1 of 1: isopentenyl-diphosphate Delta-isomerase (EC 5.3.3.2). Genes: idi (GONAM_56_00500, K6XDW6)
  isopentenyl diphosphate = dimethylallyl diphosphate [RHEA:23284]
